# Carubv10026052m.g targets

Organism: Capsella rubella
Source: PlantRegMap
Method: promoter scan with the factor's binding motif, no further support

Genes with the motif in their promoter (141):
Carubv10004941m.g, Carubv10011544m.g, Carubv10004156m.g, Carubv10019436m.g, Carubv10008663m.g, Carubv10003234m.g, Carubv10016189m.g, Carubv10004459m.g, Carubv10010302m.g, Carubv10004969m.g, Carubv10023099m.g, Carubv10002432m.g, Carubv10008107m.g, Carubv10027637m.g, Carubv10004375m.g, Carubv10000787m.g, Carubv10015941m.g, Carubv10002213m.g, Carubv10010902m.g, Carubv10012396m.g, Carubv10003090m.g, Carubv10007498m.g, Carubv10015601m.g, Carubv10020018m.g, Carubv10012389m.g,
Carubv10005467m.g, Carubv10018212m.g, Carubv10017308m.g, Carubv10003632m.g, Carubv10024976m.g, Carubv10001330m.g, Carubv10009342m.g, Carubv10007317m.g, Carubv10019973m.g, Carubv10015467m.g, Carubv10024310m.g, Carubv10006450m.g, Carubv10013607m.g, Carubv10005011m.g, Carubv10005234m.g, Carubv10025221m.g, Carubv10003150m.g, Carubv10025421m.g, Carubv10017864m.g, Carubv10023626m.g, Carubv10010446m.g, Carubv10010698m.g, Carubv10023367m.g, Carubv10027016m.g, Carubv10010515m.g,
Carubv10012602m.g, Carubv10022079m.g, Carubv10016919m.g, Carubv10025810m.g, Carubv10001597m.g, Carubv10005736m.g, Carubv10001666m.g, Carubv10007948m.g, Carubv10018693m.g, Carubv10010427m.g, Carubv10005475m.g, Carubv10010677m.g, Carubv10021044m.g, Carubv10022791m.g, Carubv10010069m.g, Carubv10028657m.g, Carubv10005168m.g, Carubv10005985m.g, Carubv10000259m.g, Carubv10017935m.g, Carubv10022819m.g, Carubv10021469m.g, Carubv10026922m.g, Carubv10005631m.g, Carubv10018335m.g,
Carubv10020793m.g, Carubv10025416m.g, Carubv10022938m.g, Carubv10006188m.g, Carubv10012351m.g, Carubv10016780m.g, Carubv10024405m.g, Carubv10020514m.g, Carubv10004260m.g, Carubv10026270m.g, Carubv10013664m.g, Carubv10009525m.g, Carubv10000139m.g, Carubv10007424m.g, Carubv10014816m.g, Carubv10004100m.g, Carubv10012235m.g, Carubv10027500m.g, Carubv10022147m.g, Carubv10023948m.g, Carubv10017595m.g, Carubv10004629m.g, Carubv10027645m.g, Carubv10004008m.g, Carubv10011684m.g,
Carubv10022604m.g, Carubv10016903m.g, Carubv10028583m.g, Carubv10020416m.g, Carubv10001445m.g, Carubv10018791m.g, Carubv10003914m.g, Carubv10011002m.g, Carubv10006192m.g, Carubv10015735m.g, Carubv10016604m.g, Carubv10006162m.g, Carubv10010896m.g, Carubv10004674m.g, Carubv10016429m.g, Carubv10022792m.g, Carubv10002994m.g, Carubv10003101m.g, Carubv10020298m.g, Carubv10019433m.g, Carubv10009064m.g, Carubv10008303m.g, Carubv10017607m.g, Carubv10018529m.g, Carubv10014528m.g,
Carubv10019764m.g, Carubv10000433m.g, Carubv10022196m.g, Carubv10014117m.g, Carubv10022028m.g, Carubv10007046m.g, Carubv10024839m.g, Carubv10028380m.g, Carubv10005146m.g, Carubv10000598m.g, Carubv10022240m.g, Carubv10022032m.g, Carubv10007603m.g, Carubv10026679m.g, Carubv10005109m.g, Carubv10026231m.g
